Path2Models BMID000000142767: genome-scale metabolic model of Burkholderia phenoliruptrix BR3459a
Generated automatically from KEGG and MetaCyc with the SuBliMinaL Toolbox for the Path2Models project (PMID 24180668). The file also holds 1249 placeholder transport steps without genes, one for each metabolite, which are not listed.

The model has 1270 reactions, 2440 metabolites and 1093 genes. Metabolites by compartment: intracellular 1204, extracellular 1203, biomass 33.
The model assigns no subsystems; reactions are grouped by the KEGG pathway of their KEGG reaction, so a group may be only a fragment of its pathway. Arrows are two-way because the pipeline did not curate directions.

Subsystems (reactions, genes):
- Purine metabolism: 85, 82
- Arginine and proline metabolism: 55, 67
- Pyrimidine metabolism: 48, 48
- Pyruvate metabolism: 45, 76
- Porphyrin and chlorophyll metabolism: 44, 40
- Glycine, serine and threonine metabolism: 41, 57
- Glycolysis / Gluconeogenesis: 40, 56
- Methane metabolism: 37, 65
- Glyoxylate and dicarboxylate metabolism: 35, 64
- Cysteine and methionine metabolism: 35, 31
- Benzoate degradation: 34, 58
- Pentose phosphate pathway: 32, 39
- Amino sugar and nucleotide sugar metabolism: 32, 32
- Carbon fixation pathways in prokaryotes: 31, 74
- Alanine, aspartate and glutamate metabolism: 31, 37
- Phenylalanine, tyrosine and tryptophan biosynthesis: 31, 31
- Fatty acid biosynthesis: 29, 28
- Aminobenzoate degradation: 29, 33
- Fatty acid degradation: 28, 28
- Citrate cycle (TCA cycle): 26, 40
- Folate biosynthesis: 26, 16
- Starch and sucrose metabolism: 24, 37
- Butanoate metabolism: 24, 63
- Ubiquinone and other terpenoid-quinone biosynthesis: 24, 21
- One carbon pool by folate: 24, 16
- Valine, leucine and isoleucine biosynthesis: 24, 28
- Phenylalanine metabolism: 24, 54
- Valine, leucine and isoleucine degradation: 23, 42
- Reactions with no subsystem: 23, 68
- Tryptophan metabolism: 23, 36
- Glycerophospholipid metabolism: 23, 26
- Aminoacyl-tRNA biosynthesis: 23, 28
- Tyrosine metabolism: 22, 36
- Carbon fixation in photosynthetic organisms: 21, 29
- Propanoate metabolism: 20, 28
- Fatty acid elongation: 20, 16
- Pantothenate and CoA biosynthesis: 20, 31
- Xylene degradation: 19, 19
- Fructose and mannose metabolism: 18, 20
- Nitrogen metabolism: 18, 28
- Lysine biosynthesis: 17, 27
- Lipopolysaccharide biosynthesis: 17, 17
- Terpenoid backbone biosynthesis: 16, 18
- Glutathione metabolism: 15, 31
- Toluene degradation: 15, 19
- Nicotinate and nicotinamide metabolism: 15, 21
- Vitamin B6 metabolism: 15, 9
- Peptidoglycan biosynthesis: 14, 11
- Chlorocyclohexane and chlorobenzene degradation: 14, 17
- Fluorobenzoate degradation: 14, 13
- Biotin metabolism: 14, 22
- Inositol phosphate metabolism: 13, 16
- Ascorbate and aldarate metabolism: 13, 19
- Sulfur metabolism: 13, 14
- Histidine metabolism: 13, 28
- Pentose and glucuronate interconversions: 12, 22
- Chloroalkane and chloroalkene degradation: 12, 25
- Riboflavin metabolism: 12, 10
- beta-Alanine metabolism: 11, 16
- Lysine degradation: 10, 26
- Galactose metabolism: 9, 13
- Biosynthesis of unsaturated fatty acids: 9, 21
- Glycerolipid metabolism: 9, 15
- Styrene degradation: 9, 10
- Selenocompound metabolism: 9, 15
- Thiamine metabolism: 9, 9
- Dioxin degradation: 8, 12
- Furfural degradation: 8, 9
- Streptomycin biosynthesis: 8, 17
- D-Glutamine and D-glutamate metabolism: 7, 14
- Taurine and hypotaurine metabolism: 6, 17
- C5-Branched dibasic acid metabolism: 6, 16
- Cyanoamino acid metabolism: 5, 7
- Synthesis and degradation of ketone bodies: 4, 14
- Caprolactam degradation: 4, 10
- Phosphonate and phosphinate metabolism: 4, 7
- Polyketide sugar unit biosynthesis: 4, 12
- Lipoic acid metabolism: 4, 2
- Carotenoid biosynthesis: 4, 3
- Sesquiterpenoid and triterpenoid biosynthesis: 4, 2
- Atrazine degradation: 3, 4
- Glucosinolate biosynthesis: 3, 2
- D-Arginine and D-ornithine metabolism: 3, 1
- D-Alanine metabolism: 3, 3
- Butirosin and neomycin biosynthesis: 3, 3
- Arachidonic acid metabolism: 3, 4
- Limonene and pinene degradation: 3, 7
- Geraniol degradation: 2, 7
- Novobiocin biosynthesis: 2, 8
- Isoquinoline alkaloid biosynthesis: 2, 7
- Tropane, piperidine and pyridine alkaloid biosynthesis: 2, 7
- Polycyclic aromatic hydrocarbon degradation: 2, 4
- Naphthalene degradation: 2, 3
- Steroid biosynthesis: 2, 1
- Steroid degradation: 2, 2
- Ether lipid metabolism: 2, 5
- Sphingolipid metabolism: 2, 2
- Retinol metabolism: 2, 3
- Benzoxazinoid biosynthesis: 1, 1
- Biosynthesis of vancomycin group antibiotics: 1, 4
- Tetracycline biosynthesis: 1, 4
- Aflatoxin biosynthesis: 1, 4
- Nitrotoluene degradation: 1, 4
- Biosynthesis of type II polyketide products: 1, 2
- Zeatin biosynthesis: 1, 1
- Ethylbenzene degradation: 1, 4
- Biosynthesis of ansamycins: 1, 7

Biomass reaction BIOMASS_REACTION: glycine + L-tyrosine zwitterion + L-aspartate(1-) + L-lysinium(1+) + L-threonine zwitterion + L-isoleucine zwitterion + L-leucine zwitterion + L-valine zwitterion + L-argininium(1+) + L-asparagine zwitterion + glutamate(1-) + L-glutamine zwitterion + L-proline + L-histidine zwitterion + L-alanine zwitterion + L-serine + L-cysteine zwitterion + L-methionine zwitterion + L-phenylalanine + L-tryptophan zwitterion + AMP + GMP(3-) + CMP + UMP(2-) + dAMP + dGMP(2-) + dCMP(2-) + dTMP + glycogen + ATP => ADP + phosphate + biomass